MapMan bin: Protein translocation > mitochondrion > outer mitochondrion membrane SAM insertion system > component Metaxin
Species: Setaria viridis
Database: MapMan bin assignment (PLAZA 5.0)
Identifier: 23.2.2.2
Parent bin: Protein translocation > mitochondrion > outer mitochondrion membrane SAM insertion system

Genes assigned to this bin (2):
- LOC117862383 (mitochondrial outer membrane import complex protein METAXIN)
- LOC117851275 (mitochondrial outer membrane import complex protein METAXIN)
